Menaquinone biosynthesis in Leptospira ognonensis

Class: Quinol/quinone metabolism. Proteins placed by automatic annotation (unreviewed entries).

Sub-pathway: menaquinol from 1,4-dihydroxy-2-naphthoate
Step 2 of 2: demethylmenaquinone methyltransferase (EC 2.1.1.163). Genes: menG (EHQ58_04835, A0A4R9KAV1)
  a 2-demethylmenaquinol + S-adenosyl-L-methionine = a menaquinol + S-adenosyl-L-homocysteine + H(+) [RHEA:42640]

Not placed at a step:
Member: 5,8-dihydroxy-2-naphthoate synthase (EC 4.1.99.29). Genes: mqnD (EHQ58_04295, A0A4R9K8V6)
  cyclic dehypoxanthinylfutalosinate = 1,4-dihydroxy-6-naphthoate + dihydroxyacetone [RHEA:33087]
Member: chorismate dehydratase (EC 4.2.1.151). Genes: mqnA (EHQ58_14535, A0A4R9JZ94)
  chorismate = 3-[(1-carboxyvinyl)-oxy]benzoate + H2O [RHEA:40051]
Other members. Genes: EHQ58_12205 (A0A4R9K0D7), EHQ58_12190 (A0A4R9K1Y9)
